Organism: Herbidospora galbida. Proteins placed by automatic annotation (unreviewed entries).

Sub-pathway: XMP from IMP
Step 1 of 1: IMP dehydrogenase (EC 1.1.1.205). Genes: guaB (FDA94_04560, A0A4U3MMZ7)
  IMP + NAD(+) + H2O = XMP + NADH + H(+) [RHEA:11708]

Pathway: XMP biosynthesis via de novo pathway (purine metabolism) in Herbidospora galbida.
